MapMan bin: Chromatin organisation > nucleosome remodeling > SWR1 chromatin remodeling complex > component SWC2
Species: Tarenaya hassleriana
Database: MapMan bin assignment (PLAZA 5.0)
Identifier: 12.4.4.2
Parent bin: Chromatin organisation > nucleosome remodeling > SWR1 chromatin remodeling complex

Genes assigned to this bin (1):
- THA.LOC104805469
